Lipoprotein biosynthesis (signal peptide cleavage) in Rubrobacter tropicus

Class: Protein modification. Proteins placed by automatic annotation (unreviewed entries).

Other members. Genes: lspA (GBA63_15545, A0A6G8QBS9), lspA (GBA63_22235, A0A6G8QG42)
